Pathway: Xylene degradation - Cycloclasticus zancles
KEGG pathway cza00622
Organism: Cycloclasticus zancles (Prokaryotes > Bacteria > other Gammaproteobacteria > Cycloclasticus)
Projected from a reference pathway through KEGG orthologs, so not all of it need apply to this organism.
Class: Metabolism > Xenobiotics biodegradation and metabolism

Catechol meta-cleavage, catechol => acetyl-CoA / 4-methylcatechol => propanoyl-CoA (module M00569, complete in this genome):
1. Catechol => 2-Hydroxymuconate semialdehyde. Catechol + Oxygen <=> 2-Hydroxymuconate semialdehyde (R00816, EC 1.13.11.2). Catalysed by catechol 2,3-dioxygenase: xylE2 (CYCME_2113), xylE (CYCME_2106).
2. 2-Hydroxymuconate semialdehyde => 2-Hydroxymuconate. 2-Hydroxymuconate semialdehyde + NAD+ + H2O <=> 2-Hydroxymuconate + NADH + H+ (R02762, EC 1.2.1.85). Catalysed by aminomuconate-semialdehyde/2-hydroxymuconate-6-semialdehyde dehydrogenase: CYCME_2104, CYCME_0670.
3. 2-Hydroxymuconate <=> gamma-Oxalocrotonate (R03966, EC 5.3.2.6). Catalysed by 4-oxalocrotonate tautomerase: CYCME_2099.
4. gamma-Oxalocrotonate => 2-Hydroxy-2,4-pentadienoate. gamma-Oxalocrotonate <=> 2-Hydroxy-2,4-pentadienoate + CO2 (R02602, EC 4.1.1.77). Catalysed by 2-oxo-3-hexenedioate decarboxylase: CYCME_2100.
  Alternative to steps 2-4: 2-Hydroxymuconate semialdehyde => 2-Hydroxy-2,4-pentadienoate. 2-Hydroxy-2,4-pentadienoate + Formate <=> 2-Hydroxymuconate semialdehyde + H2O (R02604, EC 3.7.1.9). Catalysed by 2-hydroxymuconate-semialdehyde hydrolase: CYCME_0664, CYCME_0226, CYCME_2092.
5. 2-Hydroxy-2,4-pentadienoate => 4-Hydroxy-2-oxopentanoate. 2-Hydroxy-2,4-pentadienoate + H2O <=> 4-Hydroxy-2-oxopentanoate (R02601, EC 4.2.1.80). Catalysed by 2-keto-4-pentenoate hydratase: CYCME_0254; 2-oxopent-4-enoate/cis-2-oxohex-4-enoate hydratase: CYCME_2103.
6. 4-Hydroxy-2-oxopentanoate => Pyruvate + Acetaldehyde. Acetaldehyde + Pyruvate <=> 4-Hydroxy-2-oxopentanoate (R00750, EC 4.1.3.39). Catalysed by 4-hydroxy-2-oxovalerate/4-hydroxy-2-oxohexanoate aldolase: lapG (CYCME_0969), dmpG (CYCME_2101).
7. Acetaldehyde <=> Acetyl-CoA. Acetaldehyde + CoA + NAD+ <=> Acetyl-CoA + NADH + H+ (R00228, EC 1.2.1.10). Catalysed by acetaldehyde/propanal dehydrogenase: nahO (CYCME_0970), CYCME_2102.
8. New starting compound: 4-Methylcatechol => 2-Hydroxy-5-methyl-cis,cis-muconic semialdehyde. 4-Methylcatechol + Oxygen <=> 2-Hydroxy-5-methyl-cis,cis-muconic semialdehyde (R05295, EC 1.13.11.2). Catalysed by catechol 2,3-dioxygenase: xylE2, xylE.
9. 2-Hydroxy-5-methyl-cis,cis-muconic semialdehyde => 2-Hydroxy-5-methyl-cis,cis-muconate. 2-Hydroxy-5-methyl-cis,cis-muconic semialdehyde + NAD+ + H2O <=> 2-Hydroxy-5-methyl-cis,cis-muconate + NADH + H+ (R05353, EC 1.2.1.85). Catalysed by aminomuconate-semialdehyde/2-hydroxymuconate-6-semialdehyde dehydrogenase: CYCME_2104, CYCME_0670.
10. 2-Hydroxy-5-methyl-cis,cis-muconate <=> 2-Oxo-5-methyl-cis-muconate (R05389, EC 5.3.2.6). Catalysed by 4-oxalocrotonate tautomerase: CYCME_2099.
11. 2-Oxo-5-methyl-cis-muconate => 2-Hydroxy-cis-hex-2,4-dienoate. 2-Oxo-5-methyl-cis-muconate <=> 2-Hydroxy-cis-hex-2,4-dienoate + CO2 (R05374, EC 4.1.1.77). Catalysed by 2-oxo-3-hexenedioate decarboxylase: CYCME_2100.
  Alternative to steps 9-11: 2-Hydroxy-5-methyl-cis,cis-muconic semialdehyde => 2-Hydroxy-cis-hex-2,4-dienoate. 2-Hydroxy-5-methyl-cis,cis-muconic semialdehyde + H2O <=> Formate + 2-Hydroxy-cis-hex-2,4-dienoate (R05865, EC 3.7.1.9). Catalysed by 2-hydroxymuconate-semialdehyde hydrolase: CYCME_0664, CYCME_0226, CYCME_2092.
12. 2-Hydroxy-cis-hex-2,4-dienoate => 4-Hydroxy-2-oxohexanoic acid. 2-Hydroxy-cis-hex-2,4-dienoate + H2O <=> 4-Hydroxy-2-oxohexanoic acid (R05864, EC 4.2.1.132). Catalysed by 2-oxopent-4-enoate/cis-2-oxohex-4-enoate hydratase: CYCME_2103.
13. 4-Hydroxy-2-oxohexanoic acid => Pyruvate + Propanal. Propanal + Pyruvate <=> 4-Hydroxy-2-oxohexanoic acid (R05298, EC 4.1.3.43). Catalysed by 4-hydroxy-2-oxovalerate/4-hydroxy-2-oxohexanoate aldolase: lapG, dmpG.
14. Propanal <=> Propanoyl-CoA. Propanal + NAD+ + CoA <=> Propanoyl-CoA + NADH + H+ (R09097, EC 1.2.1.87). Catalysed by acetaldehyde/propanal dehydrogenase: nahO, CYCME_2102.

Benzoate degradation, benzoate => catechol / methylbenzoate => methylcatechol (module M00551, partly present):
1. Benzoate => (1R,6S)-1,6-Dihydroxycyclohexa-2,4-diene-1-carboxylate. Benzoate + NADH + H+ + Oxygen <=> (1R,6S)-1,6-Dihydroxycyclohexa-2,4-diene-1-carboxylate + NAD+ (R05621, EC 1.14.12.10). Catalysed by benzoate/toluate 1,2-dioxygenase subunit alpha: CYCME_1636, CYCME_2119; benzoate/toluate 1,2-dioxygenase subunit beta: CYCME_1635, CYCME_2118, CYCME_0229.
2. (1R,6S)-1,6-Dihydroxycyclohexa-2,4-diene-1-carboxylate => Catechol. (1R,6S)-1,6-Dihydroxycyclohexa-2,4-diene-1-carboxylate + NAD+ <=> Catechol + NADH + CO2 + H+ (R00813, EC 1.3.1.25). Catalysed by dihydroxycyclohexadiene carboxylate dehydrogenase: benD (CYCME_2563).
3. New starting compound: Toluate => cis-1,2-Dihydroxy-4-methylcyclohexa-3,5-diene-1-carboxylate. Toluate + Oxygen + NADH + H+ <=> cis-1,2-Dihydroxy-4-methylcyclohexa-3,5-diene-1-carboxylate + NAD+ (R05290, EC 1.14.12.-). Catalysed by benzoate/toluate 1,2-dioxygenase subunit alpha: CYCME_1636, CYCME_2119; benzoate/toluate 1,2-dioxygenase subunit beta: CYCME_1635, CYCME_2118, CYCME_0229.
4. cis-1,2-Dihydroxy-4-methylcyclohexa-3,5-diene-1-carboxylate => 4-Methylcatechol. cis-1,2-Dihydroxy-4-methylcyclohexa-3,5-diene-1-carboxylate + NAD+ <=> 4-Methylcatechol + CO2 + NADH + H+ (R05292, EC 1.3.1.67). Catalysed by dihydroxycyclohexadiene carboxylate dehydrogenase: benD.
5. New starting compound: o-Toluate => 1,2-Dihydroxy-6-methylcyclohexa-3,5-dienecarboxylate. o-Toluate + Oxygen + NADH + H+ <=> 1,2-Dihydroxy-6-methylcyclohexa-3,5-dienecarboxylate + NAD+ (R05428, EC 1.14.12.-). Catalysed by benzoate/toluate 1,2-dioxygenase subunit alpha: CYCME_1636, CYCME_2119; benzoate/toluate 1,2-dioxygenase subunit beta: CYCME_1635, CYCME_2118, CYCME_0229.
6. 1,2-Dihydroxy-6-methylcyclohexa-3,5-dienecarboxylate => 2,3-Dihydroxytoluene. 1,2-Dihydroxy-6-methylcyclohexa-3,5-dienecarboxylate + NAD+ <=> 2,3-Dihydroxytoluene + NADH + CO2 + H+ (R05314, EC 1.3.1.68). Catalysed by dihydroxycyclohexadiene carboxylate dehydrogenase: benD.
7. New starting compound: m-Methylbenzoate => 1,6-Dihydroxy-5-methylcyclohexa-2,4-dienecarboxylate. m-Methylbenzoate + NADH + Oxygen + H+ <=> 1,6-Dihydroxy-5-methylcyclohexa-2,4-dienecarboxylate + NAD+ (R05665, EC 1.14.12.-). Catalysed by benzoate/toluate 1,2-dioxygenase subunit alpha: CYCME_1636, CYCME_2119; benzoate/toluate 1,2-dioxygenase subunit beta: CYCME_1635, CYCME_2118, CYCME_0229.
8. 1,6-Dihydroxy-5-methylcyclohexa-2,4-dienecarboxylate => 2,3-Dihydroxytoluene. 1,6-Dihydroxy-5-methylcyclohexa-2,4-dienecarboxylate + NAD+ <=> 2,3-Dihydroxytoluene + CO2 + NADH + H+ (R05309, EC 1.3.1.-). Catalysed by dihydroxycyclohexadiene carboxylate dehydrogenase: benD.

Further reactions:
  4-Methylbenzyl alcohol => p-Tolualdehyde. 4-Methylbenzyl alcohol + NAD+ <=> p-Tolualdehyde + NADH + H+ (R05282, EC 1.1.1.90). Catalysed by aryl-alcohol dehydrogenase: CYCME_0539, CYCME_0543.
  2-Methylbenzyl alcohol => 2-Methylbenzaldehyde. 2-Methylbenzyl alcohol + NAD+ <=> 2-Methylbenzaldehyde + NADH + H+ (R05348, EC 1.1.1.90). Catalysed by aryl-alcohol dehydrogenase: CYCME_0539, CYCME_0543.
  3-Methylbenzyl alcohol => 3-Methylbenzaldehyde. 3-Methylbenzyl alcohol + NAD+ <=> 3-Methylbenzaldehyde + NADH + H+ (R05347, EC 1.1.1.90). Catalysed by aryl-alcohol dehydrogenase: CYCME_0539, CYCME_0543.
  2,3-Dihydroxy-p-cumate => 2-Hydroxy-3-carboxy-6-oxo-7-methylocta-2,4-dienoate. 2,3-Dihydroxy-p-cumate + Oxygen <=> 2-Hydroxy-3-carboxy-6-oxo-7-methylocta-2,4-dienoate (R05248, EC 1.13.11.-). Catalysed by 2,3-dihydroxy-p-cumate/2,3-dihydroxybenzoate 3,4-dioxygenase: CYCME_0541.
  Toluate => cis-1,2-Dihydroxy-4-methylcyclohexa-3,5-diene-1-carboxylate. Toluate + Oxygen + NADPH + H+ <=> cis-1,2-Dihydroxy-4-methylcyclohexa-3,5-diene-1-carboxylate + NADP+ (R05291, EC 1.14.12.-). Catalysed by benzoate/toluate 1,2-dioxygenase subunit alpha: CYCME_1636, CYCME_2119; benzoate/toluate 1,2-dioxygenase subunit beta: CYCME_1635, CYCME_2118, CYCME_0229.
  cis-1,2-Dihydroxy-4-methylcyclohexa-3,5-diene-1-carboxylate => 4-Methylcatechol. cis-1,2-Dihydroxy-4-methylcyclohexa-3,5-diene-1-carboxylate + NADP+ <=> 4-Methylcatechol + CO2 + NADPH + H+ (R05293, EC 1.3.1.67). Catalysed by dihydroxycyclohexadiene carboxylate dehydrogenase: benD.
  2,3-Dihydroxytoluene => 2-Hydroxy-6-keto-2,4-heptadienoate. 2,3-Dihydroxytoluene + Oxygen <=> 2-Hydroxy-6-keto-2,4-heptadienoate (R04089, EC 1.13.11.2). Catalysed by catechol 2,3-dioxygenase: xylE2, xylE.

Modules complete in this genome:
  Catechol meta-cleavage, catechol => acetyl-CoA / 4-methylcatechol => propanoyl-CoA (M00569)
